Organism: Chlamydomonas reinhardtii
Source: MapMan bin assignment (MapMan 3, JGI v5.5)

Genes assigned to this bin (1):
- CHLRE_16g677950v5 (uncharacterized protein)

Further genes annotated to more specific terms (2):
- CHLRE_07g331150v5 (uncharacterized protein)
- CHLRE_07g332100v5 (uncharacterized protein)

MapMan bin: "misc > oxidases - copper, flavone etc;stress > abiotic"
Parent bin: "misc > oxidases - copper, flavone etc;stress
Child terms with annotated genes: "misc > oxidases - copper, flavone etc;stress > abiotic > drought/salt" (2)
